EMBL GEMs Varibaculum timonense Marseille P3369: Histidine metabolism
Organism: Varibaculum timonense Marseille P3369
6 reactions and 5 genes.
The model file names no subsystems; reactions are grouped by the subsystem or pathway that their identifiers have in BiGG, VMH, KEGG or MetaCyc, so a group may be only a fragment of its pathway.

1. Allantoate amidinohydrolase  reversible, EC 3.5.3.4
   Allantoate + H2O ⇌ (-)-Ureidoglycolate + Urea  (cytosol)
   Genes: WP_080913253.1

2. Histidase r, EC 4.3.1.3
   L-Histidine → Ammonium + Urocanate  (cytosol)
   Genes: WP_080913912.1

3. Urocanase, EC 4.2.1.49
   H2O + Urocanate → 4-Imidazolone-5-propanoate  (cytosol)
   Genes: WP_080913482.1

4. Imidazolonepropionase, EC 3.5.2.7
   H2O + 4-Imidazolone-5-propanoate → H+ + N-Formimidoyl-L-glutamate  (cytosol)
   Genes: WP_080913484.1

5. N-Formyl-L-glutamate amidohydrolase, EC 3.5.1.68
   H2O + N-Formyl-L-glutamate → Formate + L-Glutamate + 2 H+  (cytosol)

6. Phosphoribosylpyrophosphate synthetase, EC 2.7.6.1
   ATP + Alpha-D-Ribose 5-phosphate ⇌ AMP + H+ + 5-Phospho-alpha-D-ribose 1-diphosphate  (cytosol)
   Genes: WP_080912508.1

Genes: WP_080913253.1, WP_080913912.1, WP_080913484.1, WP_080912508.1, WP_080913482.1